Organism: Rubricella aquisinus. Proteins placed by automatic annotation (unreviewed entries).

Sub-pathway: isopentenyl diphosphate from 1-deoxy-D-xylulose 5-phosphate
Step 1 of 6: 1-deoxy-D-xylulose-5-phosphate reductoisomerase (EC 1.1.1.267). Genes: dxr (FHS89_000722, A0A840WYG7)
  2-C-methyl-D-erythritol 4-phosphate + NADP(+) = 1-deoxy-D-xylulose 5-phosphate + NADPH + H(+) [RHEA:13717]
Step 3 of 6: 4-(cytidine 5'-diphospho)-2-C-methyl-D-erythritol kinase (EC 2.7.1.148). Genes: ispE (FHS89_001537, A0A840X0V7)
  4-CDP-2-C-methyl-D-erythritol + ATP = 4-CDP-2-C-methyl-D-erythritol 2-phosphate + ADP + H(+) [RHEA:18437]
Step 4 of 6: 2-C-methyl-D-erythritol 2,4-cyclodiphosphate synthase (EC 4.6.1.12); 2-C-methyl-D-erythritol 4-phosphate cytidylyltransferase (EC 2.7.7.60). Genes: ispDF (FHS89_000791, A0A840WYN2)
  4-CDP-2-C-methyl-D-erythritol 2-phosphate = 2-C-methyl-D-erythritol 2,4-cyclic diphosphate + CMP [RHEA:23864]
  2-C-methyl-D-erythritol 4-phosphate + CTP + H(+) = 4-CDP-2-C-methyl-D-erythritol + diphosphate [RHEA:13429]
Step 5 of 6: (E)-4-hydroxy-3-methylbut-2-enyl-diphosphate synthase (flavodoxin) (EC 1.17.7.3). Genes: ispG (FHS89_000945, A0A840WIK2)
  (2E)-4-hydroxy-3-methylbut-2-enyl diphosphate + oxidized [flavodoxin] + H2O + 2 H(+) = 2-C-methyl-D-erythritol 2,4-cyclic diphosphate + reduced [flavodoxin] [RHEA:43604]
Step 6 of 6: 4-hydroxy-3-methylbut-2-enyl diphosphate reductase (EC 1.17.7.4). Genes: ispH (FHS89_001299, A0A840WJN3)
  dimethylallyl diphosphate + 2 oxidized [2Fe-2S]-[ferredoxin] + H2O = (2E)-4-hydroxy-3-methylbut-2-enyl diphosphate + 2 reduced [2Fe-2S]-[ferredoxin] + 2 H(+) [RHEA:24825]
  isopentenyl diphosphate + 2 oxidized [2Fe-2S]-[ferredoxin] + H2O = (2E)-4-hydroxy-3-methylbut-2-enyl diphosphate + 2 reduced [2Fe-2S]-[ferredoxin] + 2 H(+) [RHEA:24488]

Pathway: isopentenyl diphosphate biosynthesis via DXP pathway (isoprenoid biosynthesis) in Rubricella aquisinus.
